Clusters of the STRING functional association network
Organism: Gallus gallus

Sphingomyelin metabolic process, and Amylo-alpha-1,6-glucosidase: GBA2, ACER2, SMPD2, SGMS2, SMPD1
Mixed, incl. Acid ceramidase-like, and Ceramide kinase activity: DEGS1, UGCG, CERK, ASAH1, SGMS1
Sphingosine N-acyltransferase Lag1/Lac1-like, and Sphingosine metabolic process: CERS3, ACER3, SPHK1, SGPP2, SGPL1
Palmitoyltransferase complex, and Small subunit of serine palmitoyltransferase-like: SPTLC3, F1NNP1_CHICK, KDSR, SPTSSA, ORMDL3, SGPP1, SPTLC2, ORMDL2, GOLGA7B, ORMDL1, SPTSSBL, SPTLC1
Serine C-palmitoyltransferase complex: SPTLC3, KDSR, SPTSSA, ORMDL3, SPTLC2, SPTLC1
Lipid kinase activity, and Domain of unknown function (DUF4537): CERKL, VWA3B, ENSGALP00000065451, ENSGALP00000066720, ENSGALP00000069160
Mixed, incl. Asparaginase, and PHR domain superfamily: BTBD3, ISM1, TASP1, C4orf19, DLX4
Microbody membrane, and acyl-CoA hydrolase activity: ACOT7, PEX12, UBIAD1, ABCD3, PEX11A, ACOT8, PEX13, FAM185A, AGPS, PEX1, ABCD4, GNPAT, SLC25A17, PEX3, PEX7, PCYOX1, FSD1L, SLC51AL, PEX26, FAR1, THEM4, PEX5, LMBRD1, TYSND1, BAAT, NUDT19, ACOT11, ZFAND6, ABCD2, KLHL15, ACBD5, ACOT4, IGF2BP3, ATAD1, PEX2, PEX5L, PEX11G, NUDT7, PEX14, PEX10, PEX6, ACOT13, PEX16, TMEM135, LOC107050261, PCYT1B, LOC107049500, PXMP4, LONP2, FAR2, ACOT9, LOC423222, ACOT4-2, PEX11B
Microbody membrane, and Coenzyme A catabolic process: PEX12, ABCD3, PEX11A, PEX13, FAM185A, AGPS, PEX1, ABCD4, GNPAT, SLC25A17, PEX3, PEX7, PCYOX1, FSD1L, PEX26, FAR1, PEX5, LMBRD1, TYSND1, NUDT19, ZFAND6, ABCD2, ACBD5, IGF2BP3, ATAD1, PEX2, PEX5L, PEX11G, NUDT7, PEX14, PEX10, PEX6, PEX16, TMEM135, LOC107050261, LOC107049500, PXMP4, LONP2, FAR2, PEX11B
Microbody membrane: PEX12, ABCD3, PEX11A, PEX13, FAM185A, AGPS, PEX1, ABCD4, GNPAT, PEX3, PEX7, PEX26, FAR1, PEX5, LMBRD1, TYSND1, NUDT19, ABCD2, ACBD5, ATAD1, PEX2, PEX5L, PEX11G, NUDT7, PEX14, PEX10, PEX6, PEX16, TMEM135, LOC107050261, LOC107049500, PXMP4, LONP2, FAR2, PEX11B
Peroxisomal membrane transport, and Regulation of peroxisome size: PEX12, ABCD3, PEX11A, PEX13, FAM185A, PEX1, ABCD4, PEX3, PEX7, PEX26, PEX5, LMBRD1, ABCD2, ACBD5, ATAD1, PEX2, PEX5L, PEX11G, PEX14, PEX10, PEX6, PEX16, TMEM135, LOC107050261, LOC107049500, PXMP4, PEX11B
Peroxisomal membrane transport: PEX12, ABCD3, PEX11A, PEX13, FAM185A, PEX1, ABCD4, PEX3, PEX7, PEX5, LMBRD1, ABCD2, PEX2, PEX5L, PEX11G, PEX14, PEX10, PEX6, PEX16, LOC107050261, LOC107049500, PEX11B
Protein targeting to peroxisome: PEX12, PEX13, FAM185A, PEX1, PEX3, PEX7, PEX5, PEX2, PEX5L, PEX14, PEX10, PEX6, PEX16, LOC107050261, LOC107049500
Protein import into peroxisome matrix: PEX12, PEX13, PEX1, PEX7, PEX5, PEX2, PEX5L, PEX14, PEX10, PEX6
Peroxisomal importomer complex, and Peroxisome matrix targeting signal-1 binding: PEX12, PEX13, PEX5, PEX14, PEX10
Tim17/Tim22/Tim23/Pmp24 family, and Transmembrane protein dislocase activity: PEX26, ACBD5, ATAD1, TMEM135, PXMP4
Mixed, incl. GTP binding domain, and NLE (NUC135) domain: ZNF593, GNL3, GNL2, NLE1, GTPBP4, PA2G4, RSL24D1, FTSJ3, NOP53, NSA2, SDAD1
acyl-CoA hydrolase activity, and Organic solute transporter subunit alpha/Transmembrane protein 184: ACOT7, UBIAD1, ACOT8, SLC51AL, THEM4, BAAT, ACOT11, KLHL15, ACOT4, ACOT13, PCYT1B, ACOT9, LOC423222, ACOT4-2
BAAT / Acyl-CoA thioester hydrolase C terminal, and Thioesterase superfamily: ACOT7, ACOT8, THEM4, BAAT, ACOT4, LOC423222
Mostly uncharacterized, incl. R3H domain, and SBF1/SBF2 domain: IGHMBP2, SBF2, P3H4, LYPLAL1, GDAP1, HMGXB3, ECEL1, PTP4A3, INF2, FGD4, KIAA1109, SLC26A2, KIF5A
Mixed, incl. STAS domain, and Peptidase family M13: LYPLAL1, HMGXB3, ECEL1, PTP4A3, KIAA1109, SLC26A2
GTP binding domain, and Ribosomal protein S8e: GNL3, GNL2, GTPBP4, RSL24D1, NSA2
Mixed, incl. R3H domain, and SBF1/SBF2 domain: IGHMBP2, SBF2, GDAP1, INF2, FGD4, KIF5A
Mixed, incl. In StAR and phosphatidylcholine transfer protein, and MSP (Major sperm protein) domain: ANGPTL4, TMEM88B, PHTF1, STARD10, STAR, LOC422151, AMZ1, AGTRAP, TMEM97, MOSPD1, PGPEP1L, VAPB, TMEM94, THUMPD2, E1BYL1_CHICK, MNR2, PECR, CERT1, MOSPD2, ARSE, ARGLU1, PLEKHA3, STARD5, TEX2, KANK3, TMEM47, STARD8, BCAP31, FKBP7, PAPLN, CEP112, DECR1, OSBPL3, OSBP, AVR2, RMDN3, LOC427533, CFAP65, VAPA, OSBPL1A, NDUFAF8, SWT1, TTPA, ENSGALP00000059211, SPINK4, PCTP, STARD3NL, PPP1R36, ENSGALP00000066142, TFPI2, ZBTB8OS, STARD4, HSPBAP1, NCKAP5L, STARD3, AVDL, LOC426220, IGSF21, LOC422154
Mostly uncharacterized, incl. Avidin family, and BPTI/Kunitz family of serine protease inhibitors.: TMEM88B, PHTF1, LOC422151, AMZ1, AGTRAP, TMEM97, TMEM94, THUMPD2, PECR, ARSE, ARGLU1, TEX2, TMEM47, PAPLN, CEP112, DECR1, OSBPL3, AVR2, LOC427533, NDUFAF8, SWT1, TTPA, ENSGALP00000059211, SPINK4, ENSGALP00000066142, TFPI2, ZBTB8OS, NCKAP5L, AVDL, LOC426220
Mixed, incl. Avidin family, and BPTI/Kunitz family of serine protease inhibitors.: TMEM88B, LOC422151, AMZ1, TMEM97, TMEM94, THUMPD2, PECR, ARSE, ARGLU1, TEX2, TMEM47, PAPLN, CEP112, DECR1, OSBPL3, AVR2, LOC427533, NDUFAF8, TTPA, SPINK4, TFPI2, ZBTB8OS, NCKAP5L, AVDL, LOC426220
Mixed, incl. Avidin family, and BPTI/Kunitz family of serine protease inhibitors.: AMZ1, THUMPD2, PECR, ARSE, ARGLU1, TEX2, PAPLN, CEP112, DECR1, OSBPL3, AVR2, NDUFAF8, TTPA, SPINK4, TFPI2, ZBTB8OS, NCKAP5L, AVDL, LOC426220
Mixed, incl. Avidin family, and 2,4-dienoyl-CoA reductase (NADPH) activity: THUMPD2, PECR, ARSE, DECR1, OSBPL3, AVR2, TTPA, SPINK4, ZBTB8OS, AVDL, LOC426220
Mixed, incl. 2,4-dienoyl-CoA reductase (NADPH) activity, and Negative regulation of establishment of blood-brain barrier: PECR, ARSE, DECR1, OSBPL3, TTPA
Mixed, incl. EXPERA domain, and P53-induced protein: TMEM88B, LOC422151, TMEM97, TMEM94, TMEM47, LOC427533
Mixed, incl. PHTF1/2, N-terminal, and Angiotensin type II receptor activity: PHTF1, AGTRAP, SWT1, ENSGALP00000059211, ENSGALP00000066142
Mixed, incl. In StAR and phosphatidylcholine transfer protein, and MSP (Major sperm protein) domain: ANGPTL4, STARD10, STAR, MOSPD1, PGPEP1L, VAPB, E1BYL1_CHICK, MNR2, CERT1, MOSPD2, PLEKHA3, STARD5, KANK3, STARD8, BCAP31, FKBP7, OSBP, RMDN3, CFAP65, VAPA, OSBPL1A, PCTP, STARD3NL, PPP1R36, STARD4, HSPBAP1, STARD3, IGSF21, LOC422154
Mixed, incl. In StAR and phosphatidylcholine transfer protein, and MSP (Major sperm protein) domain: ANGPTL4, STARD10, STAR, PGPEP1L, VAPB, CERT1, MOSPD2, STARD5, KANK3, STARD8, BCAP31, OSBP, RMDN3, VAPA, OSBPL1A, PCTP, STARD3NL, PPP1R36, STARD4, HSPBAP1, STARD3, IGSF21, LOC422154
In StAR and phosphatidylcholine transfer protein, and MSP (Major sperm protein) domain: STARD10, STAR, VAPB, CERT1, MOSPD2, STARD8, BCAP31, OSBP, RMDN3, VAPA, OSBPL1A, PCTP, STARD3NL, STARD4, STARD3, LOC422154
Pregnenolone biosynthesis, and START domain: STAR, PCTP, STARD3NL, STARD4, STARD3, LOC422154
Mixed, incl. MSP (Major sperm protein) domain, and Bap31/Bap29 transmembrane region: VAPB, MOSPD2, BCAP31, OSBP, RMDN3, VAPA, OSBPL1A
Mixed, incl. Pyroglutamyl peptidase, and Cholesterol import: PGPEP1L, STARD5, PPP1R36, HSPBAP1, IGSF21
Mixed, incl. PapD-like superfamily, and Abnormal spindle-like microcephaly-assocd, ASPM-SPD-2-Hydin: MOSPD1, MNR2, PLEKHA3, FKBP7, CFAP65
Mostly uncharacterized, incl. Mechanosensitive ion channel activity, and Iron ion transmembrane transport: MIER2, RABGAP1, RC3H2, ALKBH4, UNC13D, KLHL6, NUDT3, CA10, CRLF3, CRTC1, TARSL2, TM2D3, RSRC2, TMEM11, TMEM116, KCTD15, DUSP12, TMEM87A, TMEM63A, TMEM150C, SLC39A8, TOM1, IPO11, TMEM2, TINAG, LRRC1, KLHL31, TP53I11, TMEM59L, ARL8A, PCSK6, TRIM55, TAFA4, TMEM101, ZNF704, MLC1, TMEM208, ABCC5, PGPEP1, AASS, C26H6orf106, IL31RA, MCF2L2, TMEM120A, C8H1orf52, TMEM71, QPCTL, REM1, PIRT, TMEM115, GOLGA1, GPR21, LMO1, SWI5
Mostly uncharacterized, incl. Iron ion transmembrane transport, and TM2 domain: MIER2, RABGAP1, RC3H2, ALKBH4, UNC13D, KLHL6, NUDT3, CA10, CRLF3, TARSL2, TM2D3, RSRC2, TMEM116, KCTD15, DUSP12, SLC39A8, TOM1, IPO11, TINAG, LRRC1, KLHL31, PCSK6, ZNF704, MLC1, ABCC5, AASS, C26H6orf106, IL31RA, MCF2L2, TMEM71, QPCTL, REM1, PIRT, GOLGA1, GPR21, LMO1
